DTDP-L-rhamnose biosynthesis in Montanilutibacter psychrotolerans

Class: Carbohydrate biosynthesis. Proteins placed by automatic annotation (unreviewed entries).

Member: dTDP-4-dehydrorhamnose 3,5-epimerase (EC 5.1.3.13). Genes: rfbC (EER27_07680, A0A3M8STC6), rfbC (EER27_01465, A0A3M8SXV4)
  dTDP-4-dehydro-6-deoxy-alpha-D-glucose = dTDP-4-dehydro-beta-L-rhamnose [RHEA:16969]
Member: dTDP-4-dehydrorhamnose reductase (EC 1.1.1.133). Genes: rfbD (EER27_01470, A0A3M8T4J8)
  dTDP-beta-L-rhamnose + NADP(+) = dTDP-4-dehydro-beta-L-rhamnose + NADPH + H(+) [RHEA:21796]
